Cell Envelope Biosynthesis in Spiroplasma poulsonii MSRO
Subsystem of EMBL GEMs Spiroplasma poulsonii MSRO, a genome-scale metabolic model of Spiroplasma poulsonii MSRO. It holds 14 reactions.
The model file names no subsystems; reactions are grouped by the subsystem or pathway that their identifiers have in BiGG, VMH, KEGG or MetaCyc, so a group may be only a fragment of its pathway.

1. Acyl-[acyl-carrier-protein] synthetase  (n-C18:0), EC 6.2.1.20
   Acyl carrier protein + ATP + Octadecanoate (n-C18:0) → AMP + Octadecanoyl-ACP (n-C18:0ACP) + Diphosphate  (cytosol)

2. Acyl-[acyl-carrier-protein] synthetase  (n-C12:0), EC 6.2.1.
   Acyl carrier protein + ATP + Dodecanoate (n-C12:0) → AMP + Dodecanoyl-ACP (n-C12:0ACP) + Diphosphate  (cytosol)

3. Fatty-acid-CoA thioesterase (tetradecanoate), EC 3.1.2.2
   H2O + Tetradecanoyl-CoA (n-C14:0CoA) → CoA + H+ + Tetradecanoate (n-C14:0)  (cytosol)

4. Acyl-[acyl-carrier-protein] synthetase (n-C14:0), EC 6.2.1.20
   Acyl carrier protein + ATP + Tetradecanoate (n-C14:0) → AMP + Myristoyl-ACP (n-C14:0ACP) + Diphosphate  (cytosol)

5. Fatty-acid-CoA thioesterase (hexadecanoate), EC 3.1.2.22
   H2O + Palmitoyl-CoA (n-C16:0CoA) → CoA + H+ + Hexadecanoate (n-C16:0)  (cytosol)

6. Acyl-[acyl-carrier-protein] synthetase  (n-C16:0), EC 6.2.1.20
   Acyl carrier protein + ATP + Hexadecanoate (n-C16:0) → AMP + Palmitoyl-ACP (n-C16:0ACP) + Diphosphate  (cytosol)

7. Fatty-acid-CoA ligase (tetradecenoate transport via vectoral Co-A coupling)
   ATP [cytosol] + CoA [cytosol] + H+ [periplasm] + Tetradecenoate (n-C14:1) [periplasm] → AMP [cytosol] + H+ [cytosol] + Diphosphate [cytosol] + Tetradecenoyl-CoA (n-C14:1CoA) [cytosol]

8. Fatty-acid-CoA thioesterase (tetradecenoate)
   H2O + Tetradecenoyl-CoA (n-C14:1CoA) → CoA + H+ + Tetradecenoate (n-C14:1)  (cytosol)

9. Fatty-acid-CoA ligase (hexadecenoate transport via vectoral Co-A coupling)
   ATP [cytosol] + CoA [cytosol] + H+ [periplasm] + Hexadecenoate (n-C16:1) [periplasm] → AMP [cytosol] + H+ [cytosol] + Hexadecenoyl-CoA (n-C16:1CoA) [cytosol] + Diphosphate [cytosol]

10. Fatty-acid-CoA thioesterase (hexadecenoate)
   H2O + Hexadecenoyl-CoA (n-C16:1CoA) → CoA + H+ + Hexadecenoate (n-C16:1)  (cytosol)

11. Acyl-[acyl-carrier-protein] synthetase  (n-C16:1)
   Acyl carrier protein + ATP + Hexadecenoate (n-C16:1) → AMP + Cis-hexadec-9-enoyl-[acyl-carrier protein] (n-C16:1) + Diphosphate  (cytosol)

12. Fatty-acid-CoA ligase (octadecanoate transport via vectoral Co-A coupling)
   ATP [cytosol] + CoA [cytosol] + H+ [periplasm] + Octadecanoate (n-C18:0) [periplasm] → AMP [cytosol] + H+ [cytosol] + Diphosphate [cytosol] + Stearoyl-CoA (n-C18:0CoA) [cytosol]

13. Fatty-acid-CoA ligase (octadecenoate transport via vectoral Co-A coupling)
   ATP [cytosol] + CoA [cytosol] + H+ [periplasm] + Octadecenoate (n-C18:1) [periplasm] → AMP [cytosol] + H+ [cytosol] + Octadecenoyl-CoA (n-C18:1CoA) [cytosol] + Diphosphate [cytosol]

14. PBP substrate translocator
   Undecaprenyl-diphospho-N-acetylmuramoyl-(N-acetylglucosamine)-L-ala-D-glu-meso-2,6-diaminopimeloyl-D-ala-D-ala [cytosol] ⇌ Undecaprenyl-diphospho-N-acetylmuramoyl-(N-acetylglucosamine)-L-ala-D-glu-meso-2,6-diaminopimeloyl-D-ala-D-ala [extracellular space]